# Base excision repair - Temnothorax americanus
KEGG pathway tame03410
Organism: Temnothorax americanus (Eukaryotes > Animals > Insects > Hymenoptera)
Genes are placed on KEGG's reference pathway by orthology. The organism may not use every step.
Only part of this genome's gene assignments is listed here.
Class: Genetic Information Processing > Replication and repair

## Genes
* Dnapol-epsilon255 (143907200): DNA polymerase epsilon subunit 1 [K02324; EC 2.7.7.7]
* Dnapol-epsilon58 (143907768): DNA polymerase epsilon subunit 2 [K02325; EC 2.7.7.7]
* Chrac-14 (143901235): DNA polymerase epsilon subunit 3 [K02326; EC 2.7.7.7]
* Pold1 (143902874): DNA polymerase delta subunit 1 [K02327; EC 2.7.7.7]
* 143895717: DNA polymerase delta subunit 2 [K02328]
* 143907390: DNA polymerase beta [K02330; EC 2.7.7.7, 4.2.99.-]
* Tam (143899013): DNA polymerase gamma 1 [K02332; EC 2.7.7.7]
* Dnapol-gamma35 (143897839): DNA polymerase gamma 2 [K02333]
* 143893669: DNA polymerase delta subunit 3 [K03504]
* Pole4 (143903575): DNA polymerase epsilon subunit 4 [K03506; EC 2.7.7.7]
* 143897859: DNA-3-methyladenine glycosylase [K03652; EC 3.2.2.21]
* Ogg1 (143907889): N-glycosylase/DNA lyase [K03660; EC 3.2.2.-, 4.2.99.18]
* Fen1 (143906426): flap endonuclease-1 [K04799; EC 3.1.-.-]
* Pcna (143907415): proliferating cell nuclear antigen [K04802]
* Pnkp (143897873): bifunctional polynucleotide phosphatase/kinase [K08073; EC 3.1.3.32, 2.7.1.78]
* Dnalig1 (143896986): DNA ligase 1 [K10747; EC 6.5.1.1, 6.5.1.6, 6.5.1.7]
* Gnf1 (143905136): replication factor C subunit 1 [K10754]
* 143904354: replication factor C subunit 2/4 [K10755]
* Rfc4 (143906451): replication factor C subunit 2/4 [K10755]
* Rfc38 (143903267): replication factor C subunit 3/5 [K10756]
* Rfc3 (143907762): replication factor C subunit 3/5 [K10756]
* Rrp1 (143908079): AP endonuclease 1 [K10771; EC 3.1.11.2]
* Nthl1 (143907105): endonuclease III [K10773; EC 3.2.2.-, 4.2.99.18]
* Dnalig3 (143906955): DNA ligase 3 [K10776; EC 6.5.1.1]
* Smug (143900352): single-strand selective monofunctional uracil DNA glycosylase [K10800; EC 3.2.2.-]
* 143908906: high mobility group protein B1 [K10802]
* 143905986: tyrosyl-DNA phosphodiesterase 1 [K10862; EC 3.1.4.-]
* Gkt (143906261): tyrosyl-DNA phosphodiesterase 1 [K10862; EC 3.1.4.-]
* Aptx (143908890): aprataxin [K10863; EC 3.6.1.70, 3.6.1.71, 3.6.1.72]
* 143898837: poly(ADP-ribose) glycohydrolase ARH3 [K11687; EC 3.2.1.143]
* Tdg (143906235): thymine-DNA glycosylase [K20813; EC 3.2.2.29]
* 143906725: thymine-DNA glycosylase [K20813; EC 3.2.2.29]
* Parp1 (143907205): poly [ADP-ribose] polymerase 1 [K24070; EC 2.4.2.30]
